Regulon: Do023167.1 targets
Species: Dichanthelium oligosanthes
Database: PlantRegMap
Method: promoter motif matches that lie in conserved elements or pass the FunTFBS conservation filter

Targets with a functional binding site (FunTFBS) (2):
Do004512.1, Do011909.1

Targets with a motif in a conserved element (42):
Do001286.1, Do002258.1, Do002562.1, Do002774.1, Do002896.1, Do003744.1, Do004078.1, Do004728.1, Do004964.1, Do004969.1, Do005867.1, Do006383.1, Do007888.1, Do008125.1, Do008834.1, Do009202.1, Do009230.1, Do009315.1, Do009757.1, Do010892.1, Do011505.1, Do012218.1, Do013377.1, Do013573.1, Do014013.1,
Do015029.1, Do015186.1, Do015266.1, Do015380.1, Do017308.1, Do017570.1, Do017678.1, Do018120.1, Do018632.1, Do020589.1, Do020714.1, Do020990.1, Do022513.1, Do022966.1, Do023005.1, Do024029.1, Do024627.1
